A KEGG organism pathway
Organism: Paenibacillus tundrae (Prokaryotes > Bacteria > Bacilli > Paenibacillus)
Derived from the reference map by orthology, which does not show that the pathway is active here.
Only part of this genome's gene assignments is listed here.

Interactions and regulation (reference wiring, genes placed by orthology)
* flgM inhibits V6W81_11200 [fliA].

Genes
* narH (V6W81_17945): nitrate reductase / nitrite oxidoreductase, beta subunit [K00371; EC 1.7.5.1, 1.7.99.-]
* narI (V6W81_17935): nitrate reductase gamma subunit [K00374; EC 1.7.5.1, 1.7.99.-]
* V6W81_02970: cytochrome d ubiquinol oxidase subunit II [K00426; EC 7.1.1.7]
* V6W81_05575: glycoside hydrolase family 9 protein [K01179; EC 3.2.1.4]
* glsA (V6W81_19510): glutaminase [K01425; EC 3.5.1.2]
* wecB (V6W81_23275): UDP-N-acetylglucosamine 2-epimerase (non-hydrolysing) [K01791; EC 5.1.3.14]
* wecB (V6W81_26420): UDP-N-acetylglucosamine 2-epimerase (non-hydrolysing) [K01791; EC 5.1.3.14]
* glnA (V6W81_08765): glutamine synthetase [K01915; EC 6.3.1.2]
* glnA (V6W81_17495): glutamine synthetase [K01915; EC 6.3.1.2]
* dnaA (V6W81_00005): chromosomal replication initiator protein [K02313]
* flgM (V6W81_26180): negative regulator of flagellin synthesis FlgM [K02398]
* V6W81_11200: FliA/WhiG family RNA polymerase sigma factor [K02405]
* V6W81_26145: flagellin [K02406]
* rpoN (V6W81_05470): RNA polymerase sigma-54 factor [K03092]
* V6W81_05570: methyl-accepting chemotaxis protein [K03406]
* V6W81_09470: methyl-accepting chemotaxis protein [K03406]
* V6W81_21330: methyl-accepting chemotaxis protein [K03406]
* V6W81_17770: chemotaxis protein CheA [K03407; EC 2.7.13.3]
* csrA (V6W81_26150): carbon storage regulator [K03563]
* uraH (V6W81_14435): 5-hydroxyisourate hydrolase [K07127; EC 3.5.2.17]
* walK (V6W81_28920): two-component system, OmpR family, sensor histidine kinase VicK [K07652; EC 2.7.13.3]
* spo0A (V6W81_19005): two-component system, response regulator, stage 0 sporulation protein A [K07699]
* V6W81_04955: sensor histidine kinase [K07718; EC 2.7.13.3]
* V6W81_14175: histidine kinase [K07718; EC 2.7.13.3]
* V6W81_23710: sensor histidine kinase [K07718; EC 2.7.13.3]
* V6W81_26795: sensor histidine kinase [K07718; EC 2.7.13.3]
* liaF (V6W81_24360): lia operon protein LiaF [K11622]
* V6W81_27890: HAMP domain-containing sensor histidine kinase [K18940; EC 2.7.13.3]

Name of this pathway: Two-component system - Paenibacillus tundrae
KEGG pathway ptun02020
Class: Environmental Information Processing > Signal transduction
